Ectoine biosynthesis in Bordetella genomosp. 13

Class: Amine and polyamine biosynthesis. Proteins placed by automatic annotation (unreviewed entries).

Sub-pathway: L-ectoine from L-aspartate 4-semialdehyde
Step 1 of 3: diaminobutyrate--2-oxoglutarate transaminase (EC 2.6.1.76). Genes: CAL15_10355 (A0A1W6ZD24)
  L-2,4-diaminobutanoate + 2-oxoglutarate = L-aspartate 4-semialdehyde + L-glutamate [RHEA:11160]
Step 2 of 3: diaminobutyrate acetyltransferase (EC 2.3.1.178). Genes: ectA (CAL15_10360, A0A1W6ZBW6)
  L-2,4-diaminobutanoate + acetyl-CoA = (2S)-4-acetamido-2-aminobutanoate + CoA + H(+) [RHEA:16901]
Step 3 of 3: ectoine synthase (EC 4.2.1.108). Genes: ectC (CAL15_10350, A0A1W6ZBJ8)
  (2S)-4-acetamido-2-aminobutanoate = L-ectoine + H2O [RHEA:17281]
